Organism: Streptomyces benahoarensis. Proteins placed by automatic annotation (unreviewed entries).

Sub-pathway: pyridoxine 5'-phosphate from D-erythrose 4-phosphate
Step 3 of 5: phosphoserine transaminase (EC 2.6.1.52). Genes: serC (FNZ23_25605, A0A553YR65)
  O-phospho-L-serine + 2-oxoglutarate = 3-phosphooxypyruvate + L-glutamate [RHEA:14329]
  4-(phosphooxy)-L-threonine + 2-oxoglutarate = (R)-3-hydroxy-2-oxo-4-phosphooxybutanoate + L-glutamate [RHEA:16573]

Pathway: pyridoxine 5'-phosphate biosynthesis (cofactor biosynthesis) in Streptomyces benahoarensis.
